A KEGG organism pathway
Organism: Kribbella soli (Prokaryotes > Bacteria > Actinomycetota > Kribbella)
Genes are placed on KEGG's reference pathway by orthology. The organism may not use every step.

Genes
  eno (OG809_03395): phosphopyruvate hydratase [K01689; EC 4.2.1.11]
  rho (OG809_41475): transcription termination factor Rho [K03628]
  recQ (OG809_27605): DNA helicase RecQ [K03654; EC 5.6.2.4]
  dnaK (OG809_09620): molecular chaperone DnaK [K04043]
  dnaK (OG809_33865): molecular chaperone DnaK [K04043]
  groL (OG809_05470): chaperonin GroEL [K04077; EC 5.6.1.7]
  groL (OG809_05715): chaperonin GroEL [K04077; EC 5.6.1.7]
  groL (OG809_39405): chaperonin GroEL [K04077; EC 5.6.1.7]
  rny (OG809_28055): ribonucrease Y [K18682; EC 3.1.-.-]
  ppk2 (OG809_31725): polyphosphate kinase [K22468; EC 2.7.4.34]
  ppk2 (OG809_35170): polyphosphate kinase [K22468; EC 2.7.4.34]

The pathway described above: RNA degradation - Kribbella soli
KEGG pathway ksl03018
Class: Genetic Information Processing > Folding, sorting and degradation
